# Protein translocation > nucleus > nucleocytoplasmic transport > cargo receptor activities > export karyopherin (XPO1)

Organism: Trifolium pratense
Source: MapMan bin assignment (PLAZA 5.0)

Genes assigned to this bin (2):
- TPR.G34280
- TPR.G37981

Identifier: 23.5.1.2.9
Parent bin: Protein translocation > nucleus > nucleocytoplasmic transport > cargo receptor activities
